Organism: Cohnella xylanilytica. Proteins placed by automatic annotation (unreviewed entries).

Sub-pathway: 2-oxobutanoate from L-threonine
Step 1 of 1: threonine ammonia-lyase (EC 4.3.1.19). Genes: ilvA (H7B90_00360, A0A841TSN9)
  L-threonine = 2-oxobutanoate + NH4(+) [RHEA:22108]

Sub-pathway: 2-oxobutanoate from pyruvate
Step 1 of 3: (R)-citramalate synthase (EC 2.3.3.21). Genes: H7B90_30895 (A0A841UD11)
  pyruvate + acetyl-CoA + H2O = (3R)-citramalate + CoA + H(+) [RHEA:19045]

Sub-pathway: L-isoleucine from 2-oxobutanoate
Step 1 of 4: acetolactate synthase (EC 2.2.1.6). Genes: ilvB (H7B90_03555, A0A841TWZ5), ilvN (H7B90_03550, A0A841TX72), ilvB (H7B90_25405, A0A841U4N4), ilvN (H7B90_25400, A0A841U6S5)
  2 pyruvate + H(+) = (2S)-2-acetolactate + CO2 [RHEA:25249]
Step 2 of 4: ketol-acid reductoisomerase (NADP(+)) (EC 1.1.1.86); ketol-acid reductoisomerase [NAD(P)(+)] (EC 1.1.1.383). Genes: ilvC (H7B90_25395, A0A841U1W0)
  (2R)-2,3-dihydroxy-3-methylbutanoate + NADP(+) = (2S)-2-acetolactate + NADPH + H(+) [RHEA:22068]
  (2R,3R)-2,3-dihydroxy-3-methylpentanoate + NADP(+) = (S)-2-ethyl-2-hydroxy-3-oxobutanoate + NADPH + H(+) [RHEA:13493]
Step 3 of 4: dihydroxy-acid dehydratase (EC 4.2.1.9). Genes: ilvD (H7B90_23115, A0A841U3E2), ilvD (H7B90_29750, A0A841UBJ2)
  (2R,3R)-2,3-dihydroxy-3-methylpentanoate = (S)-3-methyl-2-oxopentanoate + H2O [RHEA:27694]
  (2R)-2,3-dihydroxy-3-methylbutanoate = 3-methyl-2-oxobutanoate + H2O [RHEA:24809]
Step 4 of 4: branched-chain-amino-acid transaminase (EC 2.6.1.42). Genes: ilvE (H7B90_13105, A0A841U1V7)
  L-leucine + 2-oxoglutarate = 4-methyl-2-oxopentanoate + L-glutamate [RHEA:18321]
  L-valine + 2-oxoglutarate = 3-methyl-2-oxobutanoate + L-glutamate [RHEA:24813]
  L-isoleucine + 2-oxoglutarate = (S)-3-methyl-2-oxopentanoate + L-glutamate [RHEA:24801]
Step 4 of 4: branched-chain-amino-acid transaminase (EC 2.6.1.42). Genes: H7B90_20425 (A0A841TYZ2)
  L-valine + 2-oxoglutarate = 3-methyl-2-oxobutanoate + L-glutamate [RHEA:24813]
  L-leucine + 2-oxoglutarate = 4-methyl-2-oxopentanoate + L-glutamate [RHEA:18321]
  L-isoleucine + 2-oxoglutarate = (S)-3-methyl-2-oxopentanoate + L-glutamate [RHEA:24801]

Pathway: L-isoleucine biosynthesis (amino-acid biosynthesis) in Cohnella xylanilytica.
